# Photosynthesis > calvin cycle > transketolase

Organism: Helianthus annuus
Source: MapMan bin assignment (PLAZA 5.0)

Genes assigned to this bin (3):
- HanXRQChr16g0532531
- HanXRQChr08g0223551
- HanXRQChr04g0122721

Identifier: 1.2.7
Parent bin: Photosynthesis > calvin cycle
